Organism: Calocera cornea HHB12733. Proteins placed by automatic annotation (unreviewed entries).

Sub-pathway: sulfite from sulfate
Step 1 of 3: sulfate adenylyltransferase (EC 2.7.7.4); adenylyl-sulfate kinase (EC 2.7.1.25). Genes: MET3 (CALCODRAFT_446541, A0A165JKC5)
  sulfate + ATP + H(+) = adenosine 5'-phosphosulfate + diphosphate [RHEA:18133]
  adenosine 5'-phosphosulfate + ATP = 3'-phosphoadenylyl sulfate + ADP + H(+) [RHEA:24152]
Step 2 of 3: adenylyl-sulfate kinase (EC 2.7.1.25). Genes: CALCODRAFT_426892 (A0A165JKJ3)
  adenosine 5'-phosphosulfate + ATP = 3'-phosphoadenylyl sulfate + ADP + H(+) [RHEA:24152]

Pathway: hydrogen sulfide biosynthesis (sulfur metabolism) in Calocera cornea HHB12733.
